Nucleotide excision repair - Parachlamydia acanthamoebae
KEGG pathway puv03420
Organism: Parachlamydia acanthamoebae (Prokaryotes > Bacteria > Chlamydiota > Parachlamydia)
Derived from the reference map by orthology, which does not show that the pathway is active here.
Class: Genetic Information Processing > Replication and repair

[Genes]
mfd (PUV_02930): transcription-repair-coupling factor [K03723; EC 5.6.2.4]
uvrA (PUV_20420): UvrABC system protein A [K03701]
uvrB (PUV_00690): UvrABC system protein B [K03702]
uvrC (PUV_12260): UvrABC system protein C [K03703]
pcrA-B (PUV_26800): ATP-dependent DNA helicase pcrA [K03657; EC 5.6.2.4]
pcrA-A (PUV_19080): ATP-dependent DNA helicase pcrA [K03657; EC 5.6.2.4]
polA (PUV_06670): DNA polymerase I [K02335; EC 2.7.7.7]
ligA (PUV_14710): DNA ligase [K01972; EC 6.5.1.2]
